Starch and sucrose metabolism - Chryseotalea sp. WA131a
KEGG pathway chrw00500
Organism: Chryseotalea sp. WA131a (Prokaryotes > Bacteria > Bacteroidota > Chryseotalea)
Genes are placed on KEGG's reference pathway by orthology. The organism may not use every step.
Only part of this genome's gene assignments is listed here.
Class: Metabolism > Carbohydrate metabolism

[Reactions]
Amylose <=> Starch (R02110, EC 2.4.1.18). Catalysed by 1,4-alpha-glucan branching enzyme: glgB (KA713_03875).
Starch => D-Glucose 1-phosphate. Starch + Orthophosphate <=> Amylose + D-Glucose 1-phosphate (R02111, EC 2.4.1.1). Catalysed by glycogen phosphorylase: glgP (KA713_01800).
D-Glucose => D-Glucose 6-phosphate. ATP + D-Glucose <=> ADP + D-Glucose 6-phosphate (R00299, EC 2.7.1.2). Catalysed by glucokinase: KA713_05325.
beta-D-Glucose 1-phosphate <=> D-Glucose 6-phosphate (R11310, EC 5.4.2.6). Catalysed by beta-phosphoglucomutase: pgmB (KA713_04160).
D-Glucose 6-phosphate <=> D-Fructose 6-phosphate (R00771, EC 5.3.1.9). Catalysed by glucose-6-phosphate isomerase: pgi (KA713_05315).
Cellobiose => D-Glucose. Cellobiose + H2O <=> 2 D-Glucose (R00306, EC 3.2.1.21). Catalysed by beta-glucosidase: bglX (KA713_16945).
Cellodextrin => Cellobiose + D-Glucose. Cellodextrin + (n-2) H2O <=> (n-2) D-Glucose + Cellobiose (R02887, EC 3.2.1.21). Catalysed by beta-glucosidase: bglX.
Starch <=> Dextrin + Maltose (R02112, EC 3.2.1.1). Catalysed by maltose alpha-D-glucosyltransferase / alpha-amylase: treS (KA713_03870).
Maltose => D-Glucose + beta-D-Glucose 1-phosphate. Maltose + Orthophosphate <=> D-Glucose + beta-D-Glucose 1-phosphate (R01555, EC 2.4.1.8). Catalysed by maltose phosphorylase: KA713_03725.
Maltose <=> alpha,alpha-Trehalose (R01557, EC 5.4.99.16). Catalysed by maltose alpha-D-glucosyltransferase / alpha-amylase: treS.
Maltodextrin => Maltose. Maltodextrin + H2O <=> Maltose (R11262, EC 3.2.1.1). Catalysed by maltose alpha-D-glucosyltransferase / alpha-amylase: treS.
D-Fructose => D-Fructose 6-phosphate. ATP + D-Fructose <=> ADP + D-Fructose 6-phosphate (R00760, EC 2.7.1.4). Catalysed by fructokinase: KA713_04170.
beta-D-Glucoside => D-Glucose. beta-D-Glucoside + H2O <=> D-Glucose + ROH (R03527, EC 3.2.1.21). Catalysed by beta-glucosidase: bglX.
